A KEGG organism pathway
Organism: Vibrio splendidus (Prokaryotes > Bacteria > other Gammaproteobacteria > Vibrio)
Projected from a reference pathway through KEGG orthologs, so not all of it need apply to this organism.

## Reactions
- Digalactosylceramide => Galactosylceramide. Digalactosylceramide + H2O <=> Galactosylceramide + D-Galactose (R04019, EC 3.2.1.22). Catalysed by alpha-galactosidase: LTQ54_12070.
- Sulfatide => Galactosylceramide. Sulfatide + H2O <=> Galactosylceramide + Sulfate (R04856, EC 3.1.6.1). Catalysed by arylsulfatase: LTQ54_03950, LTQ54_16390, LTQ54_21525, LTQ54_21530.
- Glucosylceramide => N-Acylsphingosine. Glucosylceramide + H2O <=> D-Glucose + N-Acylsphingosine (R01498, EC 3.2.1.45). Catalysed by non-lysosomal glucosylceramidase: LTQ54_17550.
- Lactosylceramide => Glucosylceramide. Lactosylceramide + H2O <=> Glucosylceramide + D-Galactose (R03355, EC 3.2.1.23). Catalysed by beta-galactosidase: LTQ54_12105.
- Gangliotriaosylceramide-II3 sulfate => Lactosylceramide sulfate. Gangliotriaosylceramide-II3 sulfate + H2O <=> Lactosylceramide sulfate + N-Acetyl-D-galactosamine (R12963, EC 3.2.1.52). Catalysed by hexosaminidase: LTQ54_04960, LTQ54_11615, LTQ54_16545.
- Globoside => alpha-D-Galactosyl-(1->4)-beta-D-galactosyl-(1->4)-beta-D-glucosyl-(1<->1)-ceramide. alpha-D-Galactosyl-(1->4)-beta-D-galactosyl-(1->4)-beta-D-glucosyl-(1<->1)-ceramide + N-Acetyl-D-galactosamine <=> Globoside + H2O (R04184, EC 3.2.1.52). Catalysed by hexosaminidase: LTQ54_04960, LTQ54_11615, LTQ54_16545.
- alpha-D-Galactosyl-(1->4)-beta-D-galactosyl-(1->4)-beta-D-glucosyl-(1<->1)-ceramide => Lactosylceramide. alpha-D-Galactosyl-(1->4)-beta-D-galactosyl-(1->4)-beta-D-glucosyl-(1<->1)-ceramide + H2O <=> D-Galactose + Lactosylceramide (R03618, EC 3.2.1.22). Catalysed by alpha-galactosidase: LTQ54_12070.
- N-Acetyl-D-galactosaminyl-(N-acetylneuraminyl)-D-galactosyl-D-glucosylceramide => GM3. N-Acetyl-D-galactosaminyl-(N-acetylneuraminyl)-D-galactosyl-D-glucosylceramide + H2O <=> GM3 + N-Acetyl-D-galactosamine (R04586, EC 3.2.1.52). Catalysed by hexosaminidase: LTQ54_04960, LTQ54_11615, LTQ54_16545.
- GA2 => Lactosylceramide. GA2 + H2O <=> Lactosylceramide + N-Acetyl-D-galactosamine (R03492, EC 3.2.1.52). Catalysed by hexosaminidase: LTQ54_04960, LTQ54_11615, LTQ54_16545.
- D-Glucosylsphingosine => Sphingosine. D-Glucosylsphingosine + H2O <=> D-Glucose + Sphingosine (R13178, EC 3.2.1.45). Catalysed by non-lysosomal glucosylceramidase: LTQ54_17550.

The pathway described above: Sphingolipid metabolism - Vibrio splendidus
KEGG pathway vsl00600
Class: Metabolism > Lipid metabolism
